(R)-pantothenate biosynthesis in Constantimarinum furrinae

Class: Cofactor biosynthesis. Proteins placed by automatic annotation (unreviewed entries).

Sub-pathway: (R)-pantoate from 3-methyl-2-oxobutanoate
Step 1 of 2: 3-methyl-2-oxobutanoate hydroxymethyltransferase (EC 2.1.2.11). Genes: panB (ALE3EI_2477, A0A7G8PXE7)
  (6R)-5,10-methylene-5,6,7,8-tetrahydrofolate + 3-methyl-2-oxobutanoate + H2O = 2-dehydropantoate + (6S)-5,6,7,8-tetrahydrofolate [RHEA:11824]

Sub-pathway: beta-alanine from L-aspartate
Step 1 of 1: aspartate 1-decarboxylase (EC 4.1.1.11). Genes: panD (ALE3EI_0710, A0A7G8PSH1)
  L-aspartate + H(+) = beta-alanine + CO2 [RHEA:19497]

Sub-pathway: (R)-pantothenate from (R)-pantoate and beta-alanine
Step 1 of 1: pantoate--beta-alanine ligase (AMP-forming) (EC 6.3.2.1). Genes: panC (ALE3EI_0709, A0A7G8PSH0)
  (R)-pantoate + beta-alanine + ATP = (R)-pantothenate + AMP + diphosphate + H(+) [RHEA:10912]
